# Tryptophan metabolism - Paenibacillus riograndensis
KEGG pathway pri00380
Organism: Paenibacillus riograndensis (Prokaryotes > Bacteria > Bacilli > Paenibacillus)
The steps and any description are KEGG's general ones. This genome's genes are matched to them by orthology.
Class: Metabolism > Amino acid metabolism

Reactions:
3-Hydroxyanthranilate => Cinnavalininate. 2 3-Hydroxyanthranilate + 4 Oxygen <=> Cinnavalininate + 2 Superoxide + 2 Hydrogen peroxide + 2 H+ (R02670, EC 1.11.1.6). Catalysed by catalase: katA (PRIO_1030).
Indole-3-acetaldehyde => Indole-3-acetate. Indole-3-acetaldehyde + NAD+ + H2O <=> Indole-3-acetate + NADH + H+ (R02678, EC 1.2.1.3). Catalysed by aldehyde dehydrogenase (NAD+): ywdH (PRIO_6478).
(Indol-3-yl)acetamide => Indole-3-acetate. (Indol-3-yl)acetamide + H2O <=> Indole-3-acetate + Ammonia (R03096, EC 3.5.1.4). Catalysed by amidase: PRIO_1084.
2-Oxoadipate => Glutaryl-CoA. 2-Oxoadipate + CoA + NAD+ <=> Glutaryl-CoA + CO2 + NADH + H+ (R01933, EC 1.2.1.-). Catalysed by dihydrolipoyl dehydrogenase: pdhD1 (PRIO_3469), pdhD3 (PRIO_3816), bfmBC (PRIO_4648), LPD1 (PRIO_4956); 2-oxoglutarate dehydrogenase E2 component (dihydrolipoamide succinyltransferase): odhB (PRIO_0497).
Acetoacetyl-CoA => Acetyl-CoA. 2 Acetyl-CoA <=> CoA + Acetoacetyl-CoA (R00238, EC 2.3.1.9). Catalysed by acetyl-CoA C-acetyltransferase: phaA (PRIO_0486), thlA (PRIO_1095).
5-Hydroxyindoleacetaldehyde => 5-Hydroxyindoleacetate. 5-Hydroxyindoleacetaldehyde + NAD+ + H2O <=> 5-Hydroxyindoleacetate + H+ + NADH (R04903, EC 1.2.1.3). Catalysed by aldehyde dehydrogenase (NAD+): ywdH.
